AMP biosynthesis via de novo pathway in Gluconobacter morbifer G707

Class: Purine metabolism. Proteins placed by automatic annotation (unreviewed entries).

Sub-pathway: AMP from IMP
Step 1 of 2: adenylosuccinate synthase (EC 6.3.4.4). Genes: purA (GMO_27600, G6XMP2)
  IMP + L-aspartate + GTP = N(6)-(1,2-dicarboxyethyl)-AMP + GDP + phosphate + 2 H(+) [RHEA:15753]
Step 2 of 2: adenylosuccinate lyase (EC 4.3.2.2). Genes: GMO_10980 (G6XHV4)
  (2S)-2-[5-amino-1-(5-phospho-beta-D-ribosyl)imidazole-4-carboxamido]succinate = 5-amino-1-(5-phospho-beta-D-ribosyl)imidazole-4-carboxamide + fumarate [RHEA:23920]
  N(6)-(1,2-dicarboxyethyl)-AMP = fumarate + AMP [RHEA:16853]
